Organism: Ophiostoma piceae UAMH 11346. Proteins placed by automatic annotation (unreviewed entries).

Sub-pathway: L-glutamate from L-proline
Step 2 of 2: L-glutamate gamma-semialdehyde dehydrogenase (EC 1.2.1.88). Genes: F503_02327 (S3CH01)
  L-glutamate 5-semialdehyde + NAD(+) + H2O = L-glutamate + NADH + 2 H(+) [RHEA:30235]

Pathway: L-proline degradation into L-glutamate (amino-acid degradation) in Ophiostoma piceae UAMH 11346.
